RNA biosynthesis > RNA polymerase III-dependent transcription > TFIIIf transcription factor heterodimer
Phyllostachys edulis, MapMan bin assignment (PLAZA 5.0)

Identifier: 15.4.6
Parent bin: RNA biosynthesis > RNA polymerase III-dependent transcription
Child terms with annotated genes: RNA biosynthesis > RNA polymerase III-dependent transcription > TFIIIf transcription factor heterodimer > small subunit (1); RNA biosynthesis > RNA polymerase III-dependent transcription > TFIIIf transcription factor heterodimer > large subunit (5)

RNA biosynthesis > RNA polymerase III-dependent transcription > TFIIIf transcription factor heterodimer > small subunit (1):
- PH02Gene43460

RNA biosynthesis > RNA polymerase III-dependent transcription > TFIIIf transcription factor heterodimer > large subunit (5):
PH02Gene07921, PH02Gene10733, PH02Gene16080, PH02Gene44887, PH02Gene48293
